Prephenate biosynthesis in Janthinobacterium agaricidamnosum NBRC 102515 = DSM 9628

Class: Metabolic intermediate biosynthesis. Proteins placed by automatic annotation (unreviewed entries).

Sub-pathway: prephenate from chorismate
Step 1 of 1: chorismate mutase (EC 5.4.99.5); prephenate dehydratase (EC 4.2.1.51). Genes: pheA (GJA_4092, W0VBN0)
  chorismate = prephenate [RHEA:13897]
  prephenate + H(+) = 3-phenylpyruvate + CO2 + H2O [RHEA:21648]
